NUDT3: predicted functional interactions
Reactome functional interaction network. Organism: Homo sapiens.

NUDT3 has a predicted functional interaction (classifier score) with NUDT10 (0.92).